Terpenoid backbone biosynthesis - Spathaspora passalidarum
KEGG pathway spaa00900
Organism: Spathaspora passalidarum (Eukaryotes > Fungi > Ascomycetes > Pichiomycetes)
The steps and any description are KEGG's general ones. This genome's genes are matched to them by orthology.
Class: Metabolism > Metabolism of terpenoids and polyketides

Terpenoids, also known as isoprenoids, are a large class of natural products consisting of isoprene (C5) units. There are two biosynthetic pathways, the mevalonate pathway and the non-mevalonate pathway or the MEP/DOXP pathway, for the terpenoid building blocks: isopentenyl diphosphate (IPP) and dimethylallyl diphosphate (DMAPP). The action of prenyltransferases then generates higher-order building blocks: geranyl diphosphate (GPP), farsenyl diphosphate (FPP), and geranylgeranyl diphosphate (GGPP), which are the precursors of monoterpenoids (C10), sesquiterpenoids (C15), and diterpenoids (C20), respectively. Condensation of these building blocks gives rise to the precursors of sterols (C30) and carotenoids (C40). The MEP/DOXP pathway is absent in higher animals and fungi, but in green plants the MEP/DOXP and mevalonate pathways co-exist in separate cellular compartments. The MEP/DOXP pathway, operating in the plastids, is responsible for the formation of essential oil monoterpenes and linalyl acetate, some sesquiterpenes, diterpenes, and carotenoids and phytol. The mevalonate pathway, operating in the cytosol, gives rise to triterpenes, sterols, and most sesquiterpenes.

## C5 isoprenoid biosynthesis, mevalonate pathway (module M00095, complete in this genome)
Step 1: Acetyl-CoA <=> Acetoacetyl-CoA. 2 Acetyl-CoA <=> CoA + Acetoacetyl-CoA (R00238, EC 2.3.1.9). Catalysed by acetyl-CoA C-acetyltransferase: SPAPADRAFT_60466.
Step 2: Acetoacetyl-CoA + Acetyl-CoA => (S)-3-Hydroxy-3-methylglutaryl-CoA. (S)-3-Hydroxy-3-methylglutaryl-CoA + CoA <=> Acetyl-CoA + H2O + Acetoacetyl-CoA (R01978, EC 2.3.3.10). Catalysed by hydroxymethylglutaryl-CoA synthase: SPAPADRAFT_59164.
Step 3: (S)-3-Hydroxy-3-methylglutaryl-CoA => (R)-Mevalonate. (R)-Mevalonate + CoA + 2 NADP+ <=> (S)-3-Hydroxy-3-methylglutaryl-CoA + 2 NADPH + 2 H+ (R02082, EC 1.1.1.34). Catalysed by hydroxymethylglutaryl-CoA reductase (NADPH): SPAPADRAFT_130779.
Step 4: (R)-Mevalonate => (R)-5-Phosphomevalonate. ATP + (R)-Mevalonate <=> ADP + (R)-5-Phosphomevalonate (R02245, EC 2.7.1.36). Catalysed by mevalonate kinase: SPAPADRAFT_62907.
Step 5: (R)-5-Phosphomevalonate => (R)-5-Diphosphomevalonate. ATP + (R)-5-Phosphomevalonate <=> ADP + (R)-5-Diphosphomevalonate (R03245, EC 2.7.4.2). Catalysed by phosphomevalonate kinase: SPAPADRAFT_132799.
Step 6: (R)-5-Diphosphomevalonate => Isopentenyl diphosphate. ATP + (R)-5-Diphosphomevalonate <=> ADP + Orthophosphate + Isopentenyl diphosphate + CO2 (R01121, EC 4.1.1.33). Catalysed by diphosphomevalonate decarboxylase: SPAPADRAFT_132255.
Step 7: Isopentenyl diphosphate <=> Dimethylallyl diphosphate (R01123, EC 5.3.3.2). Catalysed by isopentenyl-diphosphate Delta-isomerase: SPAPADRAFT_58621.

## C10-C20 isoprenoid biosynthesis, non-plant eukaryotes (module M00367, complete in this genome)
Step 1: Dimethylallyl diphosphate + Isopentenyl diphosphate => Geranyl diphosphate. Dimethylallyl diphosphate + Isopentenyl diphosphate <=> Diphosphate + Geranyl diphosphate (R01658, EC 2.5.1.1). Catalysed by farnesyl diphosphate synthase: SPAPADRAFT_60359; geranylgeranyl diphosphate synthase, type III: SPAPADRAFT_61280.
Step 2: Geranyl diphosphate + Isopentenyl diphosphate => trans,trans-Farnesyl diphosphate. Geranyl diphosphate + Isopentenyl diphosphate <=> Diphosphate + trans,trans-Farnesyl diphosphate (R02003, EC 2.5.1.10). Catalysed by farnesyl diphosphate synthase: SPAPADRAFT_60359; geranylgeranyl diphosphate synthase, type III: SPAPADRAFT_61280.
Step 3: trans,trans-Farnesyl diphosphate + Isopentenyl diphosphate => Geranylgeranyl diphosphate. trans,trans-Farnesyl diphosphate + Isopentenyl diphosphate <=> Diphosphate + Geranylgeranyl diphosphate (R02061, EC 2.5.1.29). Catalysed by geranylgeranyl diphosphate synthase, type III: SPAPADRAFT_61280.

## Further reactions
trans,trans-Farnesyl diphosphate => ditrans,polycis-Polyprenyl diphosphate. trans,trans-Farnesyl diphosphate + n Isopentenyl diphosphate <=> ditrans,polycis-Polyprenyl diphosphate + n Diphosphate (R05556, EC 2.5.1.87). Catalysed by ditrans,polycis-polyprenyl diphosphate synthase: SPAPADRAFT_138943, SPAPADRAFT_63072; dehydrodolichyl diphosphate syntase complex subunit NUS1: SPAPADRAFT_61977.
trans,trans-Farnesyl diphosphate => all-trans-Hexaprenyl diphosphate. trans,trans-Farnesyl diphosphate + 3 Isopentenyl diphosphate <=> all-trans-Hexaprenyl diphosphate + 3 Diphosphate (R09245, EC 2.5.1.83). Catalysed by hexaprenyl diphosphate synthase: SPAPADRAFT_59987.
trans,trans-Farnesyl diphosphate => S-Farnesyl protein. trans,trans-Farnesyl diphosphate + Protein-cysteine <=> S-Farnesyl protein + Diphosphate (R09844, EC 2.5.1.58). Catalysed by protein farnesyltransferase subunit beta: SPAPADRAFT_131635; protein farnesyltransferase/geranylgeranyltransferase type-1 subunit alpha: SPAPADRAFT_142820.
S-Farnesyl protein => Protein C-terminal S-farnesyl-L-cysteine. S-Farnesyl protein + H2O <=> Protein C-terminal S-farnesyl-L-cysteine + Peptide (R09845, EC 3.4.24.84). Catalysed by STE24 endopeptidase: SPAPADRAFT_62544; intramembrane prenyl-peptidase: SPAPADRAFT_58781.
Protein C-terminal S-farnesyl-L-cysteine => Protein C-terminal S-farnesyl-L-cysteine methyl ester. S-Adenosyl-L-methionine + Protein C-terminal S-farnesyl-L-cysteine <=> S-Adenosyl-L-homocysteine + Protein C-terminal S-farnesyl-L-cysteine methyl ester (R04496, EC 2.1.1.100). Catalysed by protein-S-isoprenylcysteine O-methyltransferase: SPAPADRAFT_143525.
Geranylgeranyl diphosphate => all-trans-Hexaprenyl diphosphate. Geranylgeranyl diphosphate + 2 Isopentenyl diphosphate <=> all-trans-Hexaprenyl diphosphate + 2 Diphosphate (R09246, EC 2.5.1.82). Catalysed by hexaprenyl diphosphate synthase: SPAPADRAFT_59987.

## Compounds on the reference map, across all species
Pyruvate; Acetyl-CoA; D-Glyceraldehyde 3-phosphate; Isopentenyl diphosphate; Dimethylallyl diphosphate; Acetoacetyl-CoA; Geranyl diphosphate; Geranylgeranyl diphosphate; (S)-3-Hydroxy-3-methylglutaryl-CoA; (R)-Mevalonate; trans,trans-Farnesyl diphosphate; (R)-5-Phosphomevalonate; (2E,6E)-Farnesol; (R)-5-Diphosphomevalonate; all-trans-Hexaprenyl diphosphate; cis-1,4-Polyisoprene; 2-trans,6-trans-Farnesal; all-trans-Nonaprenyl diphosphate; all-trans-Octaprenyl diphosphate; all-trans-Heptaprenyl diphosphate; all-trans-Pentaprenyl diphosphate; Protein C-terminal S-farnesyl-L-cysteine; di-trans,poly-cis-Undecaprenyl diphosphate; Protein C-terminal S-farnesyl-L-cysteine methyl ester; Phytyl diphosphate; ditrans,polycis-Polyprenyl diphosphate; Polyprenol; 2-C-Methyl-D-erythritol 4-phosphate; 4-(Cytidine 5'-diphospho)-2-C-methyl-D-erythritol; 2-Phospho-4-(cytidine 5'-diphospho)-2-C-methyl-D-erythritol; 1-Deoxy-D-xylulose 5-phosphate; 2-C-Methyl-D-erythritol 2,4-cyclodiphosphate; 1-Hydroxy-2-methyl-2-butenyl 4-diphosphate; Isoprene; 2-cis,6-trans-Farnesyl diphosphate; all-trans-Decaprenyl diphosphate; trans,octacis-Decaprenyl diphosphate; Farnesylcysteine; 2-cis,6-cis-Farnesyl diphosphate; tritrans,heptacis-Undecaprenyl diphosphate; trans,polycis-Polyprenyl diphosphate; S-Farnesyl protein; trans,trans-Farnesyl phosphate; Isopentenyl phosphate; (R)-Mevalonate 3-phosphate; (R)-Mevalonate 3,5-bisphosphate; trans-Anhydromevalonate 5-phosphate

## Modules complete in this genome
C10-C20 isoprenoid biosynthesis, non-plant eukaryotes (M00367)
C5 isoprenoid biosynthesis, mevalonate pathway (M00095)

## Related pathways
Glycolysis / Gluconeogenesis; Steroid biosynthesis; Ubiquinone and other terpenoid-quinone biosynthesis; Cysteine and methionine metabolism; N-Glycan biosynthesis; Sesquiterpenoid and triterpenoid biosynthesis
